Organism: Vavraia culicis subsp. floridensis. Proteins placed by automatic annotation (unreviewed entries).

Sub-pathway: AMP from adenosine
Step 1 of 1: adenosine kinase (EC 2.7.1.20). Genes: VCUG_02109 (L2GSR9)
  adenosine + ATP = AMP + ADP + H(+) [RHEA:20824]

Pathway: AMP biosynthesis via salvage pathway (purine metabolism) in Vavraia culicis subsp. floridensis.
